MapMan bin: Vesicle trafficking > retrograde trafficking > Coat protein I (COPI) coatomer machinery > coat protein recruiting > ARF-GTPase activities > ARF-GTPase (ARFC1)
Species: Solanum lycopersicum
Database: MapMan bin assignment (MapMan store resource 539)
Identifier: 22.2.1.2.1.3
Parent bin: Vesicle trafficking > retrograde trafficking > Coat protein I (COPI) coatomer machinery > coat protein recruiting > ARF-GTPase activities

Genes assigned to this bin (1):
- LOC101257439 (uncharacterized LOC101257439)
